Pathway: Teichoic acid biosynthesis - Hartmannibacter diazotrophicus
KEGG pathway hdi00552
Organism: Hartmannibacter diazotrophicus (Prokaryotes > Bacteria > Alphaproteobacteria > Hartmannibacter)
Derived from the reference map by orthology, which does not show that the pathway is active here.
Class: Metabolism > Glycan biosynthesis and metabolism

Teichoic acids (TAs) are a class of cell surface glycopolymers found in the cell wall of Gram-positive bacteria. They are anionic polymers consisting of glycerol phosphate (GroP) or ribitol phosphate (RboP) repeat units linked by phosphodiester bonds. There are two types of teichoic acids: wall teichoic acid (WTA), which is attached to peptidoglycan by a disaccharide linkage unit, and lipoteichoic acid (LTA), which is attached to the plasma membrane by the Glc-DAG anchor. The repat units of both WTA and LTA may further be modified by glycosyl residues and/or D-alanine esters, generating structural variations.

Reactions:
di-trans,poly-cis-Undecaprenyl diphosphate => di-trans,poly-cis-Undecaprenyl phosphate. di-trans,poly-cis-Undecaprenyl diphosphate + H2O <=> di-trans,poly-cis-Undecaprenyl phosphate + Orthophosphate (R05627, EC 3.6.1.27). Catalysed by undecaprenyl-diphosphatase: uppP (HDIA_0167).
N-Acetyl-alpha-D-glucosaminyl-diphospho-ditrans,octacis-undecaprenol + UDP-N-acetyl-D-mannosamine => N-Acetyl-beta-D-mannosaminyl-(1->4)-N-acetyl-alpha-D-glucosaminyl-diphospho-ditrans,octacis-undecaprenol. UDP-N-acetyl-D-mannosamine + N-Acetyl-alpha-D-glucosaminyl-diphospho-ditrans,octacis-undecaprenol <=> N-Acetyl-beta-D-mannosaminyl-(1->4)-N-acetyl-alpha-D-glucosaminyl-diphospho-ditrans,octacis-undecaprenol + UDP (R06129, EC 2.4.1.187). Catalysed by N-acetylglucosaminyldiphosphoundecaprenol N-acetyl-beta-D-mannosaminyltransferase: tagA (HDIA_1268).
